MapMan bin: Cell wall organisation > pectin > rhamnogalacturonan II > biosynthesis > 2-keto-3-deoxymanno-octulosonic acid (KDO) biosynthesis > CMP-KDO synthetase
Species: Coffea canephora
Database: MapMan bin assignment (PLAZA 5.0)
Identifier: 21.3.3.1.2.3
Parent bin: Cell wall organisation > pectin > rhamnogalacturonan II > biosynthesis > 2-keto-3-deoxymanno-octulosonic acid (KDO) biosynthesis

Genes assigned to this bin (1):
- Cc05_g12120
